Pathway: Butanoate metabolism - Pseudomonas oryziphila
KEGG pathway pory00650
Organism: Pseudomonas oryziphila (Prokaryotes > Bacteria > other Gammaproteobacteria > Pseudomonas)
Projected from a reference pathway through KEGG orthologs, so not all of it need apply to this organism.
Class: Metabolism > Carbohydrate metabolism

## Ketone body biosynthesis, acetyl-CoA => acetoacetate/3-hydroxybutyrate/acetone (module M00088, partly present)
1. Acetyl-CoA <=> Acetoacetyl-CoA. 2 Acetyl-CoA <=> CoA + Acetoacetyl-CoA (R00238, EC 2.3.1.9). Catalysed by acetyl-CoA C-acetyltransferase: EJA05_19080, EJA05_24840, EJA05_04460, EJA05_12405.
2. Acetoacetyl-CoA + Acetyl-CoA => (S)-3-Hydroxy-3-methylglutaryl-CoA. Reaction R01978. No gene is listed for this step.
3. (S)-3-Hydroxy-3-methylglutaryl-CoA => Acetoacetate + Acetyl-CoA. (S)-3-Hydroxy-3-methylglutaryl-CoA <=> Acetyl-CoA + Acetoacetate (R01360, EC 4.1.3.4). Catalysed by hydroxymethylglutaryl-CoA lyase: EJA05_11690.
4. Acetoacetate <=> (R)-3-Hydroxybutanoate. (R)-3-Hydroxybutanoate + NAD+ <=> Acetoacetate + NADH + H+ (R01361, EC 1.1.1.30). Catalysed by 3-hydroxybutyrate dehydrogenase: EJA05_13885.
5. From the product of step 3: Acetoacetate => Acetone. Reaction R01366. No gene is listed for this step.

## Further reactions
* 4-Aminobutanoate <=> Succinate semialdehyde. 4-Aminobutanoate + 2-Oxoglutarate <=> Succinate semialdehyde + L-Glutamate (R01648, EC 2.6.1.19). Catalysed by 5-aminovalerate/4-aminobutyrate aminotransferase: EJA05_27150.
* Succinate semialdehyde => Succinate. Succinate semialdehyde + NAD+ + H2O <=> Succinate + NADH + H+ (R00713, EC 1.2.1.16, 1.2.1.24). Catalysed by succinate-semialdehyde dehydrogenase / glutarate-semialdehyde dehydrogenase: EJA05_27155; succinate-semialdehyde dehydrogenase: EJA05_12875.
* Succinate semialdehyde => Succinate. Succinate semialdehyde + NADP+ + H2O <=> Succinate + NADPH + H+ (R00714, EC 1.2.1.16, 1.2.1.79). Catalysed by succinate-semialdehyde dehydrogenase / glutarate-semialdehyde dehydrogenase: EJA05_27155; succinate-semialdehyde dehydrogenase: EJA05_12875.
* Acetoacetate <=> Acetoacetyl-CoA. Succinyl-CoA + Acetoacetate <=> Succinate + Acetoacetyl-CoA (R00410, EC 2.8.3.5). Catalysed by 3-oxoacid CoA-transferase subunit A: EJA05_12485; 3-oxoacid CoA-transferase subunit B: EJA05_12490.
* Acetoacetate => Acetoacetyl-CoA. ATP + Acetoacetate + CoA <=> AMP + Diphosphate + Acetoacetyl-CoA (R01357, EC 6.2.1.16). Catalysed by acetoacetyl-CoA synthetase: EJA05_13895.
* Succinate <=> Fumarate. Quinone + Succinate <=> Hydroquinone + Fumarate (R02164, EC 1.3.5.1). Catalysed by succinate dehydrogenase flavoprotein subunit: EJA05_19410; succinate dehydrogenase iron-sulfur subunit: EJA05_19405; succinate dehydrogenase cytochrome b subunit: sdhC (EJA05_19420); succinate dehydrogenase membrane anchor subunit: sdhD (EJA05_19415).
* (R)-Malate <=> Pyruvate. (R)-Malate + NAD+ <=> Pyruvate + CO2 + NADH + H+ (R00215, EC 1.1.1.83). Catalysed by tartrate dehydrogenase/decarboxylase / D-malate dehydrogenase: EJA05_15685.
* Pyruvate => (S)-2-Acetolactate. (S)-2-Acetolactate + CO2 <=> 2 Pyruvate (R00226, EC 2.2.1.6). Catalysed by acetolactate synthase I/II/III large subunit: EJA05_20055, EJA05_04090, EJA05_05420, EJA05_06445; acetolactate synthase I/III small subunit: ilvN (EJA05_04095).
* (R)-Acetoin <=> (R,R)-Butane-2,3-diol. (R,R)-Butane-2,3-diol + NAD+ <=> (R)-Acetoin + NADH + H+ (R02946, EC 1.1.1.4). Catalysed by (R,R)-butanediol dehydrogenase / meso-butanediol dehydrogenase / diacetyl reductase: EJA05_25060.
* Diacetyl => (R)-Acetoin. (R)-Acetoin + NAD+ <=> Diacetyl + NADH + H+ (R02855, EC 1.1.1.303). Catalysed by (R,R)-butanediol dehydrogenase / meso-butanediol dehydrogenase / diacetyl reductase: EJA05_25060.
* Diacetyl => (S)-Acetoin. Diacetyl + NADH + H+ <=> (S)-Acetoin + NAD+ (R09078, EC 1.1.1.304). Catalysed by meso-butanediol dehydrogenase / (S,S)-butanediol dehydrogenase / diacetyl reductase: EJA05_13085.
* (S)-Acetoin <=> (S,S)-Butane-2,3-diol. (S,S)-Butane-2,3-diol + NAD+ <=> (S)-Acetoin + NADH + H+ (R03707, EC 1.1.1.76). Catalysed by meso-butanediol dehydrogenase / (S,S)-butanediol dehydrogenase / diacetyl reductase: EJA05_13085.
* Butanoyl-CoA => Crotonoyl-CoA. Butanoyl-CoA + FAD <=> FADH2 + Crotonoyl-CoA (R01175, EC 1.3.8.1). Catalysed by butyryl-CoA dehydrogenase: EJA05_19075.
* Crotonoyl-CoA => Butanoyl-CoA. Butanoyl-CoA + NAD+ <=> Crotonoyl-CoA + NADH + H+ (R01171, EC 1.3.1.44). Catalysed by enoyl-[acyl-carrier protein] reductase / trans-2-enoyl-CoA reductase (NAD+): EJA05_04500.
* Crotonoyl-CoA <=> (S)-3-Hydroxybutanoyl-CoA. (S)-3-Hydroxybutanoyl-CoA <=> Crotonoyl-CoA + H2O (R03026, EC 4.2.1.17). Catalysed by enoyl-CoA hydratase: EJA05_13305, EJA05_19070; 3-hydroxyacyl-CoA dehydrogenase / enoyl-CoA hydratase / 3-hydroxybutyryl-CoA epimerase / enoyl-CoA isomerase: fadB (EJA05_09080).
* (S)-3-Hydroxybutanoyl-CoA <=> Acetoacetyl-CoA. (S)-3-Hydroxybutanoyl-CoA + NAD+ <=> Acetoacetyl-CoA + NADH + H+ (R01975, EC 1.1.1.35). Catalysed by 3-hydroxyacyl-CoA dehydrogenase / enoyl-CoA hydratase / 3-hydroxybutyryl-CoA epimerase / enoyl-CoA isomerase: fadB.
* (S)-3-Hydroxybutanoyl-CoA <=> Acetoacetyl-CoA. (S)-3-Hydroxybutanoyl-CoA + NADP+ <=> Acetoacetyl-CoA + NADPH + H+ (R01976, EC 1.1.1.157). Catalysed by 3-hydroxybutyryl-CoA dehydrogenase: EJA05_12400, paaC (EJA05_13295).
* (S)-3-Hydroxybutanoyl-CoA <=> (R)-3-Hydroxybutanoyl-CoA (R03276, EC 5.1.2.3). Catalysed by 3-hydroxyacyl-CoA dehydrogenase / enoyl-CoA hydratase / 3-hydroxybutyryl-CoA epimerase / enoyl-CoA isomerase: fadB.
* (R)-3-Hydroxybutanoyl-CoA <=> Poly-beta-hydroxybutyrate. n (R)-3-Hydroxybutanoyl-CoA <=> Poly-beta-hydroxybutyrate + n CoA (R04254, EC 2.3.1.304). Catalysed by poly[(R)-3-hydroxyalkanoate] polymerase subunit PhaC: phaC (EJA05_26025), phaC (EJA05_26040).
* 2-Hydroxyglutarate <=> 2-Hydroxyglutaryl-CoA. Acetyl-CoA + 2-Hydroxyglutarate <=> Acetate + 2-Hydroxyglutaryl-CoA (R04000, EC 2.8.3.12). Catalysed by glutaconate CoA-transferase, subunit A: EJA05_05315; glutaconate CoA-transferase, subunit B: EJA05_05320.
* Succinyl-CoA <=> Succinate. Succinyl-CoA + Acetate <=> Acetyl-CoA + Succinate (R10343, EC 2.8.3.18). Catalysed by succinyl-CoA:acetate CoA-transferase: EJA05_00570.
* meso-2,3-Butanediol <=> (S)-Acetoin. meso-2,3-Butanediol + NAD+ <=> (S)-Acetoin + NADH + H+ (R10504, EC 1.1.1.-). Catalysed by (R,R)-butanediol dehydrogenase / meso-butanediol dehydrogenase / diacetyl reductase: EJA05_25060.
* meso-2,3-Butanediol <=> (R)-Acetoin. meso-2,3-Butanediol + NAD+ <=> (R)-Acetoin + NADH + H+ (R10505, EC 1.1.1.-). Catalysed by meso-butanediol dehydrogenase / (S,S)-butanediol dehydrogenase / diacetyl reductase: EJA05_13085.

## Compounds on the reference map, across all species
Pyruvate; Acetyl-CoA; L-Glutamate; 2-Oxoglutarate; Succinate; Succinyl-CoA; Fumarate; Methanol; Butanoyl-CoA; Acetoacetate; Acetone; Succinate semialdehyde; Butanoic acid; Acetoacetyl-CoA; 4-Aminobutanoate; (S)-3-Hydroxy-3-methylglutaryl-CoA; (R)-Malate; Diacetyl; (R)-Acetoin; Crotonoyl-CoA; 4-Hydroxybutanoic acid; (R)-3-Hydroxybutanoate; (S)-3-Hydroxybutanoyl-CoA; Maleic acid; Butanal; (S)-Acetoin; Propan-2-ol; Vinylacetyl-CoA; Glutaconyl-1-CoA; Butanoylphosphate; 2-Hydroxyglutarate; (R,R)-Butane-2,3-diol; (S,S)-Butane-2,3-diol; 2-Hydroxyglutaryl-CoA; (R)-3-Hydroxybutanoyl-CoA; (R)-3-((R)-3-Hydroxybutanoyloxy)butanoate; (S)-2-Acetolactate; 1-Butanol; Poly-beta-hydroxybutyrate; 3-Butynoate; 3-Butyn-1-al; 3-Butyn-1-ol; 4-Hydroxybutyryl-CoA; Methyl acetate; meso-2,3-Butanediol; Propane; Butane

## Related pathways
* Glycolysis / Gluconeogenesis; Citrate cycle (TCA cycle); Alanine, aspartate and glutamate metabolism; Arginine and proline metabolism; Pyruvate metabolism; Vitamin B6 metabolism
